Organism: Samsonia erythrinae. Proteins placed by automatic annotation (unreviewed entries).

Sub-pathway: L-seryl-tRNA(Sec) from L-serine and tRNA(Sec)
Step 1 of 1: serine--tRNA ligase (EC 6.1.1.11). Genes: serS (EDC54_101714, A0A4R3VUT1)
  tRNA(Ser) + L-serine + ATP = L-seryl-tRNA(Ser) + AMP + diphosphate + H(+) [RHEA:12292]
  tRNA(Sec) + L-serine + ATP = L-seryl-tRNA(Sec) + AMP + diphosphate + H(+) [RHEA:42580]

Pathway: selenocysteinyl-tRNA(Sec) biosynthesis (aminoacyl-trna biosynthesis) in Samsonia erythrinae.
